A KEGG organism pathway
Organism: Annamia dubia NIES-4383
Projected from a reference pathway through KEGG orthologs, so not all of it need apply to this organism.
Only part of this genome's gene assignments is listed here.

Reactions:
L-Phenylalanine <=> Phenylpyruvate. L-Phenylalanine + 2-Oxoglutarate <=> Phenylpyruvate + L-Glutamate (R00694, EC 2.6.1.9). Catalysed by histidinol-phosphate aminotransferase: hisC (Anndu_00960).

This pathway is Tropane, piperidine and pyridine alkaloid biosynthesis - Annamia dubia NIES-4383.
KEGG pathway adq00960
Class: Metabolism > Biosynthesis of other secondary metabolites
